A KEGG organism pathway
Organism: Lactococcus taiwanensis (Prokaryotes > Bacteria > Bacilli > Lactococcus)
Projected from a reference pathway through KEGG orthologs, so not all of it need apply to this organism.

Reactions:
Pyruvate => (S)-2-Acetolactate. (S)-2-Acetolactate + CO2 <=> 2 Pyruvate (R00226, EC 2.2.1.6). Catalysed by acetolactate synthase I/II/III large subunit: alsS (JW886_05760).
(S)-2-Acetolactate => (R)-Acetoin. (S)-2-Acetolactate <=> (R)-Acetoin + CO2 (R02948, EC 4.1.1.5). Catalysed by acetolactate decarboxylase: JW886_05475, budA (JW886_05870).

Name of this pathway: C5-Branched dibasic acid metabolism - Lactococcus taiwanensis
KEGG pathway lti00660
Class: Metabolism > Carbohydrate metabolism
